Riboflavin biosynthesis in Flavobacterium rivulicola

Class: Cofactor biosynthesis. Proteins placed by automatic annotation (unreviewed entries).

Sub-pathway: 2-hydroxy-3-oxobutyl phosphate from D-ribulose 5-phosphate
Step 1 of 1: 3,4-dihydroxy-2-butanone-4-phosphate synthase (EC 4.1.99.12). Genes: ribB (HKT18_04935, A0A7Y3R7X7)
  D-ribulose 5-phosphate = (2S)-2-hydroxy-3-oxobutyl phosphate + formate + H(+) [RHEA:18457]

Sub-pathway: 5-amino-6-(D-ribitylamino)uracil from GTP
Step 2 of 4: diaminohydroxyphosphoribosylaminopyrimidine deaminase (EC 3.5.4.26); 5-amino-6-(5-phosphoribosylamino)uracil reductase (EC 1.1.1.193). Genes: ribD (HKT18_07515, A0A7Y3R8X8)
  2,5-diamino-6-hydroxy-4-(5-phosphoribosylamino)-pyrimidine + H2O + H(+) = 5-amino-6-(5-phospho-D-ribosylamino)uracil + NH4(+) [RHEA:21868]
  5-amino-6-(5-phospho-D-ribitylamino)uracil + NADP(+) = 5-amino-6-(5-phospho-D-ribosylamino)uracil + NADPH + H(+) [RHEA:17845]

Sub-pathway: riboflavin from 2-hydroxy-3-oxobutyl phosphate and 5-amino-6-(D-ribitylamino)uracil
Step 1 of 2: 6,7-dimethyl-8-ribityllumazine synthase (EC 2.5.1.78). Genes: ribH (HKT18_08480, A0A7Y3RA42)
  (2S)-2-hydroxy-3-oxobutyl phosphate + 5-amino-6-(D-ribitylamino)uracil = 6,7-dimethyl-8-(1-D-ribityl)lumazine + phosphate + 2 H2O + H(+) [RHEA:26152]
